# RNA processing > pre-mRNA splicing > U6-associated LSm accessory ribonucleoprotein complex

Organism: Helianthus annuus
Source: MapMan bin assignment (PLAZA 5.0)

RNA processing > pre-mRNA splicing > U6-associated LSm accessory ribonucleoprotein complex > component LSm1 (2):
HanXRQChr04g0094351, HanXRQChr09g0277061

RNA processing > pre-mRNA splicing > U6-associated LSm accessory ribonucleoprotein complex > component LSm2 (2):
HanXRQChr01g0002411, HanXRQChr15g0466481

RNA processing > pre-mRNA splicing > U6-associated LSm accessory ribonucleoprotein complex > component LSm3 (2):
HanXRQChr06g0182631, HanXRQChr11g0339331

RNA processing > pre-mRNA splicing > U6-associated LSm accessory ribonucleoprotein complex > component LSm4 (2):
HanXRQChr09g0248151 HanXRQChr03g0074701

RNA processing > pre-mRNA splicing > U6-associated LSm accessory ribonucleoprotein complex > component LSm5 (3):
- HanXRQChr04g0110651
- HanXRQChr10g0287281
- HanXRQChr11g0331491

RNA processing > pre-mRNA splicing > U6-associated LSm accessory ribonucleoprotein complex > component LSm6 (2):
HanXRQChr14g0449021, HanXRQChr12g0372591

RNA processing > pre-mRNA splicing > U6-associated LSm accessory ribonucleoprotein complex > component LSm7 (1):
- HanXRQChr16g0519561

RNA processing > pre-mRNA splicing > U6-associated LSm accessory ribonucleoprotein complex > component LSm8 (2):
- HanXRQChr09g0258941
- HanXRQChr16g0532701

Identifier: 16.2.3
Parent bin: RNA processing > pre-mRNA splicing
Child terms with annotated genes: RNA processing > pre-mRNA splicing > U6-associated LSm accessory ribonucleoprotein complex > component LSm1 (2); RNA processing > pre-mRNA splicing > U6-associated LSm accessory ribonucleoprotein complex > component LSm2 (2); RNA processing > pre-mRNA splicing > U6-associated LSm accessory ribonucleoprotein complex > component LSm3 (2); RNA processing > pre-mRNA splicing > U6-associated LSm accessory ribonucleoprotein complex > component LSm4 (2); RNA processing > pre-mRNA splicing > U6-associated LSm accessory ribonucleoprotein complex > component LSm5 (3); RNA processing > pre-mRNA splicing > U6-associated LSm accessory ribonucleoprotein complex > component LSm6 (2); RNA processing > pre-mRNA splicing > U6-associated LSm accessory ribonucleoprotein complex > component LSm7 (1); RNA processing > pre-mRNA splicing > U6-associated LSm accessory ribonucleoprotein complex > component LSm8 (2)
